# Protein homeostasis > ubiquitin-proteasome system > membrane-associated protein degradation > CDC48-NPL4-UFD1 chaperone complex > component NPL4

Organism: Brassica rapa
Source: MapMan bin assignment (PLAZA 5.0)

Genes assigned to this bin (1):
- BraA04t15757Z

Identifier: 19.2.4.1.3
Parent bin: Protein homeostasis > ubiquitin-proteasome system > membrane-associated protein degradation > CDC48-NPL4-UFD1 chaperone complex
